Organism: Sus scrofa

Ligands in cell-cell communication lists:
- PSPN: listed by ConnectomeDB2025; inferred from the human pair; PMID 11116144, 9740802

Receptor: GFRA4